Hymenobacter sp. NBH84
======================

Carbohydrate-active enzymes of this genome, by CAZy family (locus or protein name [GenBank protein]).
Taxonomy ID: 2596915
Lineage: cellular organisms; Bacteria; Pseudomonadati; FCB group; Bacteroidota/Chlorobiota group; Bacteroidota; Cytophagia; Cytophagales; Hymenobacteraceae; Hymenobacter; unclassified Hymenobacter
Glycoside Hydrolases (GH) in 141 proteins; GlycosylTransferases (GT) in 80 proteins; Polysaccharide Lyases (PL) in 2 proteins; Carbohydrate Esterases (CE) in 13 proteins; Carbohydrate-Binding Modules (CBM) in 31 proteins

GH1 (5): F1C16_05285 [QNE39009.1]; F1C16_03590 [QNE38702.1]; F1C16_18650 [QNE41435.1]; F1C16_21040 [QNE42111.1]; F1C16_16325 [QNE41020.1]
GH2 (10): F1C16_16635 [QNE41081.1]; F1C16_22125 [QNE42326.1]; F1C16_10805 [QNE40012.1]; F1C16_20275 [QNE41966.1]; F1C16_10910 [QNE40033.1]; F1C16_14030 [QNE40602.1]; F1C16_22105 [QNE42322.1]; F1C16_09660 [QNE39803.1]; F1C16_05440 [QNE41734.1]; F1C16_08125 [QNE41768.1]
GH3 (4): F1C16_02275 [QNE38466.1]; F1C16_10940 [QNE40039.1]; F1C16_08855 [QNE39652.1]; F1C16_12090 [QNE40246.1]
GH5 (1): F1C16_04220 [QNE38813.1]
GH5+CBM6 (1): F1C16_11115 [QNE40072.1]
GH5+CBM6+CBM6+CBM6 (1): F1C16_11705 [QNE40175.1]
GH8 (1): F1C16_08815 [QNE39644.1]
GH9 (1): F1C16_22100 [QNE42321.1]
GH10 (1): F1C16_08840 [QNE39649.1]
GH13 (5): F1C16_14750 [QNE40734.1]; F1C16_17855 [QNE41284.1]; F1C16_11660 [QNE40167.1]; F1C16_11665 [QNE40168.1]; F1C16_17860 [QNE41285.1]
GH15 (2): F1C16_09260 [QNE39727.1]; F1C16_06685 [QNE39266.1]
GH16 (2): F1C16_11090 [QNE40067.1]; F1C16_20225 [QNE41958.1]
GH20 (8): F1C16_20270 [QNE41965.1]; F1C16_20165 [QNE41948.1]; F1C16_10905 [QNE40032.1]; F1C16_20250 [QNE42043.1]; F1C16_04665 [QNE38899.1]; F1C16_05555 [QNE41736.1]; F1C16_20255 [QNE41962.1]; F1C16_12570 [QNE40335.1]
GH23+CBM50+CBM50 (2): F1C16_13450 [QNE40494.1]; F1C16_15235 [QNE40820.1]
GH25 (1): F1C16_18080 [QNE41328.1]
GH26 (1): F1C16_22400 (fragment) [QNE42373.1]
GH27 (2): F1C16_22090 [QNE42319.1]; F1C16_20185 [QNE42042.1]
GH27+CBM51 (1): F1C16_03290 [QNE38644.1]
GH28 (1): F1C16_08300 [QNE39550.1]
GH29 (5): F1C16_20265 [QNE41964.1]; F1C16_06605 [QNE39252.1]; F1C16_20195 [QNE41952.1]; F1C16_10950 [QNE40041.1]; F1C16_10765 [QNE40004.1]
GH30 (3): F1C16_00760 [QNE41681.1]; F1C16_10810 [QNE40013.1]; F1C16_00755 [QNE38188.1]
GH31 (2): F1C16_16660 [QNE41864.1]; F1C16_11600 [QNE40156.1]
GH32 (2): F1C16_20370 [QNE41984.1]; F1C16_03300 [QNE38646.1]
GH33 (2): F1C16_10935 [QNE40038.1]; F1C16_20155 [QNE41946.1]
GH35 (2): F1C16_10945 [QNE40040.1]; F1C16_16670 [QNE41865.1]
GH37 (1): F1C16_18505 (TreA) [QNE41408.1]
GH43 (14): F1C16_04210 [QNE38811.1]; F1C16_03250 [QNE38637.1]; F1C16_16675 [QNE41085.1]; F1C16_03305 [QNE38647.1]; F1C16_04215 [QNE38812.1]; F1C16_00880 [QNE38210.1]; F1C16_01810 [QNE38384.1]; F1C16_08790 [QNE39641.1]; F1C16_03315 [QNE38649.1]; F1C16_04250 [QNE38819.1]; F1C16_04225 [QNE38814.1]; F1C16_16645 [QNE41862.1]; F1C16_14215 [QNE40637.1]; F1C16_18475 [QNE41402.1]
GH43+CBM13 (1): F1C16_03255 [QNE38638.1]
GH43+CBM6 (1): F1C16_08805 [QNE41779.1]
GH43+CBM91 (6): F1C16_08810 [QNE39643.1]; F1C16_11615 [QNE40159.1]; F1C16_03330 [QNE38652.1]; F1C16_08290 [QNE41771.1]; F1C16_09640 [QNE39800.1]; F1C16_08825 [QNE39646.1]
GH43+GH43 (1): F1C16_16650 [QNE41863.1]
GH51 (3): F1C16_03310 [QNE38648.1]; F1C16_11880 [QNE40210.1]; F1C16_03655 [QNE38711.1]
GH65 (1): F1C16_14755 [QNE40735.1]
GH67 (2): F1C16_08880 [QNE39657.1]; F1C16_14825 [QNE41846.1]
GH76 (3): F1C16_08645 [QNE39613.1]; F1C16_03705 [QNE38720.1]; F1C16_22310 [QNE42357.1]
GH78 (1): F1C16_09635 [QNE39799.1]
GH84 (1): F1C16_20240 [QNE41961.1]
GH92 (8): F1C16_18975 [QNE41496.1]; F1C16_10850 [QNE40021.1]; F1C16_07560 [QNE39420.1]; F1C16_08650 [QNE39614.1]; F1C16_06305 [QNE39196.1]; F1C16_11925 [QNE40218.1]; F1C16_06325 [QNE39200.1]; F1C16_10900 [QNE40031.1]
GH95 (2): F1C16_16655 [QNE41083.1]; F1C16_08795 [QNE41778.1]
GH97 (3): F1C16_08655 [QNE39615.1]; F1C16_07880 [QNE39476.1]; F1C16_08820 [QNE39645.1]
GH105 (3): F1C16_16640 [QNE41082.1]; F1C16_16695 [QNE41089.1]; F1C16_08295 [QNE41772.1]
GH108 (1): F1C16_05255 [QNE39003.1]
GH115 (1): F1C16_08835 [QNE39648.1]
GH125 (1): F1C16_06300 [QNE39195.1]
GH130 (2): F1C16_22625 [QNE42412.1]; F1C16_18850 [QNE41895.1]
GH133 (1): F1C16_14855 [QNE40753.1]
GH136 (2): F1C16_12130 [QNE40253.1]; F1C16_06490 [QNE39231.1]
GH144 (1): F1C16_05500 [QNE39044.1]
GH146 (1): F1C16_08830 [QNE39647.1]
GH147 (1): F1C16_04075 [QNE38787.1]
GH154 (2): F1C16_16700 [QNE41090.1]; F1C16_16665 (fragment) [QNE41084.1]
GH158 (2): F1C16_06485 [QNE39230.1]; F1C16_10795 [QNE40010.1]
GH171 (1): F1C16_10240 [QNE39910.1]
GHnc (3): F1C16_02215 [QNE38454.1]; F1C16_09535 [QNE39780.1]; F1C16_22095 [QNE42320.1]
GT1 (2): F1C16_03595 [QNE38703.1]; F1C16_01850 [QNE38391.1]
GT2 (30): F1C16_02010 [QNE38418.1]; F1C16_00330 [QNE38110.1]; F1C16_22525 [QNE42395.1]; F1C16_13415 [QNE40487.1]; F1C16_05760 [QNE39090.1]; F1C16_03505 [QNE38685.1]; F1C16_11765 [QNE40187.1]; F1C16_02005 [QNE38417.1]; F1C16_02025 [QNE38421.1]; F1C16_14660 [QNE40719.1]; F1C16_01190 [QNE38266.1]; F1C16_01195 [QNE38267.1]; F1C16_00790 [QNE38194.1]; F1C16_01995 [QNE38415.1]; F1C16_11180 [QNE40085.1]; F1C16_02020 [QNE38420.1]; F1C16_17840 [QNE41283.1]; F1C16_11990 [QNE41811.1]; F1C16_10345 [QNE39928.1]; F1C16_04915 [QNE41729.1]; F1C16_17815 [QNE41278.1]; F1C16_10395 [QNE39936.1]; F1C16_04700 [QNE38905.1]; F1C16_11215 [QNE40092.1]; F1C16_01990 [QNE38414.1]; F1C16_07375 [QNE39389.1]; F1C16_02015 [QNE38419.1]; F1C16_08530 [QNE39591.1]; F1C16_07275 [QNE39371.1]; F1C16_02030 [QNE38422.1]
GT2+GHnc (1): F1C16_06480 [QNE39229.1]
GT3 (1): F1C16_11035 [QNE40057.1]
GT4 (20): F1C16_02045 [QNE38425.1]; F1C16_15285 (fragment) [QNE40828.1]; F1C16_09110 [QNE39700.1]; F1C16_15580 [QNE40882.1]; F1C16_03490 [QNE38683.1]; F1C16_03480 [QNE38681.1]; F1C16_04835 [QNE41728.1]; F1C16_14320 [QNE40657.1]; F1C16_11455 [QNE40129.1]; F1C16_10355 [QNE39929.1]; F1C16_02040 [QNE38424.1]; F1C16_11210 [QNE40091.1]; F1C16_03500 [QNE38684.1]; F1C16_11605 (fragment) [QNE40157.1]; F1C16_02270 (BshA) [QNE38465.1]; F1C16_09105 [QNE39699.1]; F1C16_19870 [QNE41661.1]; F1C16_01200 [QNE38268.1]; F1C16_18575 (fragment) [QNE41421.1]; F1C16_05385 [QNE39024.1]
GT5 (1): F1C16_17405 (fragment) [QNE41206.1]
GT9 (4): F1C16_13390 [QNE40482.1]; F1C16_11205 [QNE40090.1]; F1C16_13340 [QNE40472.1]; F1C16_14655 [QNE40718.1]
GT19 (1): F1C16_11300 (LpxB) [QNE40102.1]
GT20 (1): F1C16_09255 [QNE39726.1]
GT26 (1): F1C16_03520 [QNE38688.1]
GT28 (1): F1C16_02675 (MurG) [QNE38531.1]
GT30 (1): F1C16_05865 [QNE39111.1]
GT35 (1): F1C16_17875 (GlgP) [QNE41288.1]
GT51 (5): F1C16_19285 [QNE41553.1]; F1C16_06885 (MtgA) [QNE39302.1]; F1C16_13270 [QNE41832.1]; F1C16_11190 [QNE40087.1]; F1C16_01405 (PbpC) [QNE38307.1]
GT94 (1): F1C16_01150 [QNE38258.1]
GT119 (1): F1C16_02670 [QNE38530.1]
GT121 (1): F1C16_14650 [QNE40717.1]
GTnc (7): F1C16_01210 [QNE38270.1]; F1C16_02050 [QNE38426.1]; F1C16_01205 [QNE38269.1]; F1C16_06800 [QNE39288.1]; F1C16_01680 [QNE38359.1]; F1C16_04810 (PseG) [QNE38925.1]; F1C16_09705 [QNE39811.1]
PL10 (1): F1C16_08345 (PelA) (fragment) [QNE41774.1]
PLnc (1): F1C16_04845 [QNE38931.1]
CE2 (1): F1C16_22115 [QNE42324.1]
CE4 (1): F1C16_10350 [QNE41794.1]
CE8 (3): F1C16_02370 [QNE38483.1]; F1C16_02375 [QNE38484.1]; F1C16_10575 [QNE39968.1]
CE9 (1): F1C16_01555 (NagA) [QNE38335.1]
CE11 (1): F1C16_06155 [QNE39167.1]
CE12 (2): F1C16_02360 [QNE38482.1]; F1C16_02365 [QNE41698.1]
CE14 (1): F1C16_07030 (Bshb1) [QNE39325.1]
CE20 (3): F1C16_22120 [QNE42325.1]; F1C16_08860 [QNE39653.1]; F1C16_20125 [QNE41940.1]
CBM3+CBM3 (1): F1C16_03980 [QNE38771.1]
CBM13 (3): F1C16_11460 [QNE40130.1]; F1C16_02530 [QNE38506.1]; F1C16_11465 [QNE40131.1]
CBM20+CBM20+GH77 (1): F1C16_18605 [QNE41427.1]
CBM32+CBM32 (1): F1C16_11700 [QNE40174.1]
CBM35 (1): F1C16_09655 [QNE41784.1]
CBM48+GH13 (2): F1C16_11030 [QNE41799.1]; F1C16_11625 [QNE40161.1]
CBM50 (2): F1C16_15095 [QNE40794.1]; F1C16_07025 [QNE41753.1]
CBM50+CBM50 (1): F1C16_09185 [QNE39715.1]
CBM61+CBM61+CBM61 (1): F1C16_03515 [QNE38687.1]
CBM98+CBM48+GH13 (1): F1C16_04065 [QNE38785.1]
CBM103 (1): F1C16_11095 [QNE40068.1]
CBM108 (1): F1C16_04580 [QNE38882.1]
CBMnc (1): F1C16_10880 [QNE40027.1]